# O-Antigen nucleotide sugar biosynthesis - Rhizobium sophoriradicis CC511
KEGG pathway rsop00541
Organism: Rhizobium sophoriradicis CC511 (Prokaryotes > Bacteria > Alphaproteobacteria > Hyphomicrobiales)
Derived from the reference map by orthology, which does not show that the pathway is active here.
Only part of this genome's gene assignments is listed here.
Class: Metabolism > Glycan biosynthesis and metabolism

[Reactions]
UDP-N-acetyl-alpha-D-glucosamine => UDP-2-acetamido-4-dehydro-2,6-dideoxyglucose. UDP-N-acetyl-alpha-D-glucosamine <=> UDP-2-acetamido-4-dehydro-2,6-dideoxyglucose + H2O (R10266, EC 4.2.1.135). Catalysed by UDP-N-acetylglucosamine 4,6-dehydratase: N2597_23725.
dTDP-glucose => dTDP-4-oxo-6-deoxy-D-glucose. dTDP-glucose <=> dTDP-4-oxo-6-deoxy-D-glucose + H2O (R06513, EC 4.2.1.46). Catalysed by dTDP-glucose 4,6-dehydratase: rfbB (N2597_05970).
GDP-mannose => GDP-4-dehydro-6-deoxy-D-mannose. GDP-mannose <=> GDP-4-dehydro-6-deoxy-D-mannose + H2O (R00888, EC 4.2.1.47). Catalysed by GDPmannose 4,6-dehydratase: gmd (N2597_24030).
N-Acetyl-alpha-D-glucosamine 1-phosphate => UDP-N-acetyl-alpha-D-glucosamine. UTP + N-Acetyl-alpha-D-glucosamine 1-phosphate <=> Diphosphate + UDP-N-acetyl-alpha-D-glucosamine (R00416, EC 2.7.7.23). Catalysed by bifunctional UDP-N-acetylglucosamine pyrophosphorylase / glucosamine-1-phosphate N-acetyltransferase: glmU (N2597_09075).

[Modules complete in this genome]
UDP-QuiNAc biosynthesis, UDP-GlcNAc => UDP-QuiNAc (M01009)
